L-tryptophan biosynthesis in Streptomyces hawaiiensis

Class: Amino-acid biosynthesis. Proteins placed by automatic annotation (unreviewed entries).

Sub-pathway: L-tryptophan from chorismate
Step 1 of 5: anthranilate synthase (EC 4.1.3.27). Genes: trpE (CEB94_11075, A0A6G5RC06)
  chorismate + L-glutamine = anthranilate + pyruvate + L-glutamate + H(+) [RHEA:21732]
Step 2 of 5: anthranilate phosphoribosyltransferase (EC 2.4.2.18). Genes: trpD (CEB94_11630, A0A6G5RCA6)
  N-(5-phospho-beta-D-ribosyl)anthranilate + diphosphate = 5-phospho-alpha-D-ribose 1-diphosphate + anthranilate [RHEA:11768]
Step 3 of 5: phosphoribosylanthranilate isomerase (EC 5.3.1.24); 1-(5-phosphoribosyl)-5-[(5-phosphoribosylamino)methylideneamino]imidazole-4-carboxamide isomerase (EC 5.3.1.16). Genes: priA (CEB94_11110, A0A6G5RCM1)
  N-(5-phospho-beta-D-ribosyl)anthranilate = 1-(2-carboxyphenylamino)-1-deoxy-D-ribulose 5-phosphate [RHEA:21540]
  1-(5-phospho-beta-D-ribosyl)-5-[(5-phospho-beta-D-ribosylamino)methylideneamino]imidazole-4-carboxamide = 5-[(5-phospho-1-deoxy-D-ribulos-1-ylimino)methylamino]-1-(5-phospho-beta-D-ribosyl)imidazole-4-carboxamide [RHEA:15469]
Step 4 of 5: indole-3-glycerol-phosphate synthase (EC 4.1.1.48). Genes: trpC (CEB94_11055, A0A6G5RCL1)
  1-(2-carboxyphenylamino)-1-deoxy-D-ribulose 5-phosphate + H(+) = (1S,2R)-1-C-(indol-3-yl)glycerol 3-phosphate + CO2 + H2O [RHEA:23476]
Step 5 of 5: tryptophan synthase (EC 4.2.1.20). Genes: trpA (CEB94_11045, A0A6G5RBA1), trpB (CEB94_11050, A0A6G5RC51)
  (1S,2R)-1-C-(indol-3-yl)glycerol 3-phosphate + L-serine = D-glyceraldehyde 3-phosphate + L-tryptophan + H2O [RHEA:10532]
